Vesicle trafficking > post-Golgi trafficking > clathrin coated vesicle (CCV) machinery > TPLATE cargo co-adaptor complex
Cenchrus purpureus, MapMan bin assignment (PLAZA 5.0)

Identifier: 22.3.1.7
Parent bin: Vesicle trafficking > post-Golgi trafficking > clathrin coated vesicle (CCV) machinery
Child terms with annotated genes: Vesicle trafficking > post-Golgi trafficking > clathrin coated vesicle (CCV) machinery > TPLATE cargo co-adaptor complex > component TPLATE (2); Vesicle trafficking > post-Golgi trafficking > clathrin coated vesicle (CCV) machinery > TPLATE cargo co-adaptor complex > component TML (2); Vesicle trafficking > post-Golgi trafficking > clathrin coated vesicle (CCV) machinery > TPLATE cargo co-adaptor complex > component LOLITA (1); Vesicle trafficking > post-Golgi trafficking > clathrin coated vesicle (CCV) machinery > TPLATE cargo co-adaptor complex > component TWD40 (5); Vesicle trafficking > post-Golgi trafficking > clathrin coated vesicle (CCV) machinery > TPLATE cargo co-adaptor complex > component TASH3 (2); Vesicle trafficking > post-Golgi trafficking > clathrin coated vesicle (CCV) machinery > TPLATE cargo co-adaptor complex > component CAP1/ECA4 (1); Vesicle trafficking > post-Golgi trafficking > clathrin coated vesicle (CCV) machinery > TPLATE cargo co-adaptor complex > component EH (4)

Vesicle trafficking > post-Golgi trafficking > clathrin coated vesicle (CCV) machinery > TPLATE cargo co-adaptor complex > component TPLATE (2):
GWHGAORA011133, GWHGAORA042731

Vesicle trafficking > post-Golgi trafficking > clathrin coated vesicle (CCV) machinery > TPLATE cargo co-adaptor complex > component TML (2):
GWHGAORA012524, GWHGAORA036199

Vesicle trafficking > post-Golgi trafficking > clathrin coated vesicle (CCV) machinery > TPLATE cargo co-adaptor complex > component LOLITA (1):
- GWHGAORA050195

Vesicle trafficking > post-Golgi trafficking > clathrin coated vesicle (CCV) machinery > TPLATE cargo co-adaptor complex > component TWD40 (5):
- GWHGAORA051789
- GWHGAORA032228
- GWHGAORA044144
- GWHGAORA044164
- GWHGAORA051779

Vesicle trafficking > post-Golgi trafficking > clathrin coated vesicle (CCV) machinery > TPLATE cargo co-adaptor complex > component TASH3 (2):
- GWHGAORA027047
- GWHGAORA055397

Vesicle trafficking > post-Golgi trafficking > clathrin coated vesicle (CCV) machinery > TPLATE cargo co-adaptor complex > component CAP1/ECA4 (1):
GWHGAORA027096

Vesicle trafficking > post-Golgi trafficking > clathrin coated vesicle (CCV) machinery > TPLATE cargo co-adaptor complex > component EH (4):
- GWHGAORA026101
- GWHGAORA028752
- GWHGAORA054283
- GWHGAORA057826
